Organism: Chelonia mydas. Proteins placed by automatic annotation (unreviewed entries).

Member: palmitoyl-CoA hydrolase (EC 3.1.2.2). Genes: UY3_09307 (M7B6J7)
  hexadecanoyl-CoA + H2O = hexadecanoate + CoA + H(+) [RHEA:16645]
  tetradecanoyl-CoA + H2O = tetradecanoate + CoA + H(+) [RHEA:40119]
  dodecanoyl-CoA + H2O = dodecanoate + CoA + H(+) [RHEA:30135]
  butanoyl-CoA + H2O = butanoate + CoA + H(+) [RHEA:40111]
Other members. Genes: UY3_06996 (M7BEZ6), UY3_06898 (M7C5Y2)

Pathway: fatty acid metabolism (lipid metabolism) in Chelonia mydas.
